Pathway: Efferocytosis - Encephalitozoon cuniculi
KEGG pathway ecu04148
Organism: Encephalitozoon cuniculi (Eukaryotes > Fungi > Fungi incertae sedis > Microsporidia)
Genes are placed on KEGG's reference pathway by orthology. The organism may not use every step.
Class: Cellular Processes > Transport and catabolism

## Interactions and regulation (reference wiring, genes placed by orthology)
Key: -> activation, -| inhibition, => induced expression, =| repressed expression, --- binding, -+- dissociation, ..> indirect effect, -/- lost interaction, ... state change.
ECU06_0930 [DRS2] --- ECU06_1450 [TMEM30]
ECU06_0930 [DRS2] ... Phosphatidylserine

## Genes
ECU06_0930: phospholipid transporting atpase [K14802; EC 7.6.2.1]
ECU06_1450: Cdc50-like protein [K26935]
